MapMan bin: Protein biosynthesis > ribosome biogenesis > large ribosomal subunit (LSU) > LSU proteome > component RPL14
Species: Arabidopsis thaliana
Database: MapMan bin assignment (PLAZA 5.0)
Identifier: 17.1.2.1.15
Parent bin: Protein biosynthesis > ribosome biogenesis > large ribosomal subunit (LSU) > LSU proteome

Genes assigned to this bin (2):
- AT2G20450 (Ribosomal protein L14)
- AT4G27090 (Ribosomal protein L14)
